Organism: Rufibacter tibetensis 1351, genome GCF_001310085.1 (Bacteroidota); 9 of 10 orthologous groups of one pathway present.

- PyrB, Asparta (COG0540; Hte carbamoyltransferase, catalytic subunit): DC20_RS12385 (WP_062544113.1, 307 aa)
- AllB, Dihydroorotase (COG0044; EC 3.5.2.3): DC20_RS10385 (WP_062545908.1, 445 aa), DC20_RS22200 (WP_062546243.1, 426 aa)
  (S)-dihydroorotate + H2O = N-carbamoyl-L-aspartate + H(+)
- PyrD, Dihydroorotate dehydrogenase (COG0167; EC 1.3.5.2): DC20_RS03755 (WP_062542613.1, 342 aa)
  (S)-dihydroorotate + a quinone = orotate + a quinol
- PyrE, Orotate phosphoribosyltransferase (COG0461; EC 2.4.2.10): DC20_RS17035 (WP_062544932.1, 212 aa)
  orotidine 5'-phosphate + diphosphate = orotate + 5-phospho-alpha-D-ribose 1-diphosphate
- PyrF, Orotidine-5'-phosphate decarboxylase (COG0284; EC 4.1.1.23): DC20_RS03740 (WP_062542611.1, 276 aa)
  orotidine 5'-phosphate + H(+) = UMP + CO2
- Adk, Adenylate kinase (COG0563; EC 2.7.4.3): DC20_RS13325 (WP_062544284.1, 196 aa)
  AMP + ATP = 2 ADP
- PyrH, Uridylate kinase (COG0528; EC 2.7.4.22): DC20_RS11510 (WP_062543964.1, 235 aa)
  UMP + ATP = UDP + ADP
- Ndk, Nucleoside diphosphate kinase (COG0105; EC 2.7.4.6): DC20_RS11055 (WP_062543880.1, 139 aa)
  (1) a ribonucleoside 5'-diphosphate + ATP = a ribonucleoside 5'-triphosphate + ADP. (2) a 2'-deoxyribonucleoside 5'-diphosphate + ATP = a 2'-deoxyribonucleoside 5'-triphosphate + ADP
- PyrG, CTP synthase (UTP-ammonia lyase) (COG0504; EC 6.3.4.2): DC20_RS17005 (WP_062544926.1, 540 aa)
  UTP + L-glutamine + ATP + H2O = CTP + L-glutamate + ADP + phosphate + 2 H(+)
Not found in this genome: PyrC (COG0418)

Pathway or system: Pyrimidine biosynthesis.
